Lipoprotein biosynthesis (diacylglyceryl transfer) in Novosphingobium olei

Class: Protein modification. Proteins placed by automatic annotation (unreviewed entries).

Member: phosphatidylglycerol--prolipoprotein diacylglyceryl transferase (EC 2.5.1.145). Genes: lgt (HHL27_16400, A0A7Y0GC51)
  L-cysteinyl-[prolipoprotein] + a 1,2-diacyl-sn-glycero-3-phospho-(1'-sn-glycerol) = an S-1,2-diacyl-sn-glyceryl-L-cysteinyl-[prolipoprotein] + sn-glycerol 1-phosphate + H(+) [RHEA:56712]
